One subsystem of Lactobacillus sp. WiKim39 strain WiKim39 (Tjmoutinho/Lactobacillus), a genome-scale metabolic model of Companilactobacillus allii: 7 reactions and 9 genes.
The model file names no subsystems; reactions are grouped by the subsystem or pathway that their identifiers have in BiGG, VMH, KEGG or MetaCyc, so a group may be only a fragment of its pathway.

1. ATP:6-deoxy-L-galactose 1-phosphotransferase, EC 2.7.1.52
   ATP + L-Fucose <-> ADP + H+ + L-Fucose 1-phosphate  (cytosol)
   Genes: 1847728_._3_._peg_._2102

2. ATP:D-fructose 1-phosphotransferase, EC 2.7.1.3
   ATP + D-Fructose <-> ADP + H+ + D-fructose-1-phosphate  (cytosol)
   Genes: 1847728_._3_._peg_._753

3. ATP:D-fructose-1-phosphate 6-phosphotransferase, EC 2.7.1.56
   ATP + D-fructose-1-phosphate <-> ADP + H+ + D-fructose-1,6-bisphosphate  (cytosol)
   Genes: ((1847728_._3_._peg_._545 or 1847728_._3_._peg_._721) and 1847728_._3_._peg_._2102) or 1847728_._3_._peg_._1298

4. D-Fructose 1-phosphate D-glyceraldehyde-3-phosphate-lyase, EC 4.1.2.13
   D-fructose-1-phosphate <-> Glycerone-phosphate + D-Glyceraldehyde  (cytosol)
   Genes: 1847728_._3_._peg_._1236

5. L-Rhamnulose-1-phosphate lactaldehyde-lyase, EC 4.1.2.19
   L-Rhamnulose 1-phosphate <-> Glycerone-phosphate + L-Lactaldehyde  (cytosol)
   Genes: 1847728_._3_._peg_._911

6. ATP:D-glyceraldehyde 3-phosphotransferase, EC 2.7.1.28
   ATP + D-Glyceraldehyde <-> ADP + H+ + Glyceraldehyde3-phosphate  (cytosol)
   Genes: 1847728_._3_._peg_._1327

7. D-Mannose 6-phosphate 1,6-phosphomutase, EC 5.4.2.8
   D-mannose-6-phosphate <-> D-Mannose1-phosphate  (cytosol)
   Genes: 1847728_._3_._peg_._1414

Genes: 1847728_._3_._peg_._1327, 1847728_._3_._peg_._545, 1847728_._3_._peg_._721, 1847728_._3_._peg_._2102, 1847728_._3_._peg_._1298, 1847728_._3_._peg_._753, 1847728_._3_._peg_._1236, 1847728_._3_._peg_._911, 1847728_._3_._peg_._1414

Subsystem: Fructose and mannose metabolism